Complex: Predicted complex GORAB-IPMK-LMO2-MEX3C and others
Organism: Homo sapiens
Complex Portal accession: CPX-19082

Components:
ZBED4 (Zinc finger BED domain-containing protein 4, UniProt O75132)
LMO2 (Rhombotin-2, UniProt P25791)
GORAB (RAB6-interacting golgin, UniProt Q5T7V8)
MEX3C (RNA-binding E3 ubiquitin-protein ligase MEX3C, UniProt Q5U5Q3)
IPMK (Inositol polyphosphate multikinase, UniProt Q8NFU5)
PCLO (Protein piccolo, UniProt Q9Y6V0)

hu.MAP: huMAP3_07288.1
Evidence: machine learning method evidence used in automatic assertion (ECO:0008004)